# Protein biosynthesis > organelle machinery > mitochondrial ribosome > mitochondrial ribosome-associated proteins

Organism: Oryza brachyantha
Source: MapMan bin assignment (PLAZA 5.0)

Protein biosynthesis > organelle machinery > mitochondrial ribosome > mitochondrial ribosome-associated proteins > regulatory protein (PNM1) (1):
OB07G27040

Protein biosynthesis > organelle machinery > mitochondrial ribosome > mitochondrial ribosome-associated proteins > regulatory protein (PPR336) (1):
- OB01G42480

Protein biosynthesis > organelle machinery > mitochondrial ribosome > mitochondrial ribosome-associated proteins > ribosome biogenesis GTPase (SIN2) (1):
- LOC102709033 (short integuments 2, mitochondrial)

Identifier: 17.7.1.3
Parent bin: Protein biosynthesis > organelle machinery > mitochondrial ribosome
Child terms with annotated genes: Protein biosynthesis > organelle machinery > mitochondrial ribosome > mitochondrial ribosome-associated proteins > regulatory protein (PNM1) (1); Protein biosynthesis > organelle machinery > mitochondrial ribosome > mitochondrial ribosome-associated proteins > regulatory protein (PPR336) (1); Protein biosynthesis > organelle machinery > mitochondrial ribosome > mitochondrial ribosome-associated proteins > ribosome biogenesis GTPase (SIN2) (1)
